Reactions with no subsystem in Salmonella enterica subsp enterica serovar Typhimurium ATCC 14028
Subsystem of AGORA2 Salmonella enterica subsp enterica serovar Typhimurium ATCC 14028, a genome-scale metabolic model of Salmonella enterica subsp enterica serovar Typhimurium ATCC 14028, version 2.01. It holds 24 reactions and 19 genes.

- ADP [cytosol] + 4 H+ [periplasm] + phosphate [cytosol] → ATP [cytosol] + H2O [cytosol] + 3 H+ [cytosol]. ATP synthase (four protons for one ATP), periplasmatic, no gene assigned.
- 2 H+ [cytosol] + 0.5 O2 [cytosol] + Ubiquinol-8 [cytosol] → H2O [cytosol] + 2 H+ [periplasm] + Ubiquinone-8 [cytosol]. cytochrome oxidase bd (ubiquinol-8: 2 protons), periplasmatic, no gene assigned.
- Formate [cytosol] + 3 H+ [cytosol] + Ubiquinone-8 [cytosol] → CO2 [cytosol] + 2 H+ [periplasm] + Ubiquinol-8 [cytosol]. formate dehydrogenase (quinone-8: 2 protons), periplasmatic, no gene assigned.
- Reduced ferredoxin + NADP+ → Oxidized ferredoxin + H+ + NADPH in the cytosol. frdo (EC 1.18.1.2), encoded by Salmonella_enterica_subsp_enterica_serovar_Typhimurium_ATCC_14028.fna.RAST.CDS.4643.
- Hydrogen [cytosol] + 2 H+ [cytosol] + Ubiquinone-8 [cytosol] → 2 H+ [periplasm] + Ubiquinol-8 [cytosol]. hydrogenase (ubiquinone-8: 2 protons), periplasmatic, no gene assigned.
- H+ + NADH + Ubiquinone-8 → NAD+ + Ubiquinol-8 in the cytosol. NADH dehydrogenase (ubiquinone-8 ) (EC 1.6.5.3), encoded by Salmonella_enterica_subsp_enterica_serovar_Typhimurium_ATCC_14028.fna.RAST.CDS.2882. MetaNetX MNXR83430.
- 4.5 H+ [cytosol] + NADH [cytosol] + Ubiquinone-8 [cytosol] → 3.5 H+ [periplasm] + NAD+ [cytosol] + Ubiquinol-8 [cytosol]. NADH dehydrogenase (ubiquinone-8 & 3.5 protons), periplasmatic, no gene assigned.
- 2 H+ [cytosol] + Nitrate [cytosol] + Ubiquinol-8 [cytosol] → H2O [cytosol] + 2 H+ [periplasm] + Nitrite [cytosol] + Ubiquinone-8 [cytosol]. Nitrate reductase (Ubiquinol-8), periplasmatic, no gene assigned.
- 5 H+ + 3 NADH + Nitrite → 2 H2O + 3 NAD+ + Ammonium in the cytosol. nitrite Reductase (NADH) (EC 1.7.1.15), encoded by Salmonella_enterica_subsp_enterica_serovar_Typhimurium_ATCC_14028.fna.RAST.CDS.397 and Salmonella_enterica_subsp_enterica_serovar_Typhimurium_ATCC_14028.fna.RAST.CDS.396 and unknown gene. MetaNetX MNXR83471.
- 5 H+ + 3 NADPH + Nitrite → 2 H2O + 3 NADP+ + Ammonium in the cytosol. Nitrite reductase (NADP) (EC 1.7.1.4), encoded by Salmonella_enterica_subsp_enterica_serovar_Typhimurium_ATCC_14028.fna.RAST.CDS.397 or Salmonella_enterica_subsp_enterica_serovar_Typhimurium_ATCC_14028.fna.RAST.CDS.396. MetaNetX MNXR83472.
- 6 Ferricytochrome c + 2 H2O + Ammonium ⇌ 6 Ferrocytochrome C + 8 H+ + Nitrite in the cytosol. Cytochrome c nitrite reductase (EC 1.7.2.2), encoded by Salmonella_enterica_subsp_enterica_serovar_Typhimurium_ATCC_14028.fna.RAST.CDS.4450. MetaNetX MNXR93873.
- 2 H+ [cytosol] + Menaquinol 8 [cytosol] + 0.5 O2 [cytosol] → H2O [cytosol] + 2 H+ [periplasm] + Menaquinone 8 [cytosol]. cytochrome oxidase bd (menaquinol-8: 2 protons), periplasmatic, no gene assigned.
- Hydrogen [cytosol] + 2 H+ [cytosol] + Menaquinone 8 [cytosol] → 2 H+ [periplasm] + Menaquinol 8 [cytosol]. Hydrogenase (menaquinone8: 2 protons), periplasmatic, no gene assigned.
- Dimethyl sulfoxide + Menaquinol 8 → Dimethyl sulfide + H2O + Menaquinone 8 in the cytosol. Dimethyl sulfoxide reductase (Menaquinol 8) (EC 1.8.5.3), encoded by (Salmonella_enterica_subsp_enterica_serovar_Typhimurium_ATCC_14028.fna.RAST.CDS.4418 or Salmonella_enterica_subsp_enterica_serovar_Typhimurium_ATCC_14028.fna.RAST.CDS.2722) and (Salmonella_enterica_subsp_enterica_serovar_Typhimurium_ATCC_14028.fna.RAST.CDS.4419 or Salmonella_enterica_subsp_enterica_serovar_Typhimurium_ATCC_14028.fna.RAST.CDS.3144 or Salmonella_enterica_subsp_enterica_serovar_Typhimurium_ATCC_14028.fna.RAST.CDS.2723) and (Salmonella_enterica_subsp_enterica_serovar_Typhimurium_ATCC_14028.fna.RAST.CDS.3142 or Salmonella_enterica_subsp_enterica_serovar_Typhimurium_ATCC_14028.fna.RAST.CDS.4417 or Salmonella_enterica_subsp_enterica_serovar_Typhimurium_ATCC_14028.fna.RAST.CDS.2721). MetaNetX MNXR26703.
- H+ + Menaquinone 8 + NADH → Menaquinol 8 + NAD+ in the cytosol. NADH dehydrogenase (menaquinone-8 & 0 protons) (EC 1.6.5.3), encoded by Salmonella_enterica_subsp_enterica_serovar_Typhimurium_ATCC_14028.fna.RAST.CDS.2882. MetaNetX MNXR83428.
- 2 H+ [cytosol] + Menaquinol 8 [cytosol] + Nitrate [cytosol] → H2O [cytosol] + 2 H+ [periplasm] + Menaquinone 8 [cytosol] + Nitrite [cytosol]. Nitrate reductase (Menaquinol-8), periplasmatic, no gene assigned.
- 0.0030965 10-Formyltetrahydrofolate + 0.0030965 2-Demethylmenaquinone 8 + 0.0030965 5-Methyltetrahydrofolate + 0.0030965 acyl carrier protein + 0.025011 Peptidoglycan polymer (n subunits) + 0.0030965 Adenosylcobalamin + 0.42793 L-alanine + 0.0030965 S-Adenosyl-L-methionine + 0.2467 L-arginine + 0.20083 L-asparagine + 0.20083 L-aspartate + 40.1102 ATP + 0.0030965 calcium(2+) + 0.0030965 Chloride + 0.010648 cardiolipin (tetraoctadecanoyl, n-C18:0) + 0.010648 cardiolipin (14-methyl-hexadecanoyl, anteiso-C17) + 0.010648 cardiolipin (15-methyl-hexadecanoyl, iso-C17) + 0.0030965 CoA + 0.0030965 Co2+ + 0.025011 core oligosaccharide lipid A + 0.084104 CTP + 0.0030965 Cu2+ + 0.076147 L-cysteine + 0.015309 dATP + 0.016731 dCTP + 0.016731 dGTP + DNA replication + 0.02504 dTDP-L-rhamnose + 0.015309 dTTP + 0.0030965 FAD + 0.0030965 Fe2+ + 0.0030965 Fe3+ + 0.21909 L-glutamine + 0.21909 L-glutamate + 0.50987 Glycine + 0.0030965 Reduced glutathione + 0.13541 GTP + 35.5403 H2O + 0.079264 L-histidine + 0.2418 L-isoleucine + 0.0030965 potassium + 0.02504 KDO(2)-lipid IV(A) with laurate + 0.37539 L-leucine + 0.28544 L-lysine + 0.1278 L-methionine + 0.0030965 magnesium + 0.0030965 Mn2+ + 0.0030965 Menaquinone 8 + 0.0030965 NAD+ + 0.0030965 NADP+ + 0.010648 phosphatidylethanolamine (dioctadecanoyl, n-C18:0) + 0.010648 Phosphatidylethanolamine (14-methyl-hexadecanoyl, anteiso-C17) + 0.010648 Phosphatidylethanolamine (15-methyl-hexadecanoyl, iso-C17) + 0.010648 Phosphatidylglycerol (dioctadecanoyl, n-C18:0) + 0.010648 Phosphatidylglycerol (14-methyl-hexadecanoyl, anteiso-C17) + 0.010648 Phosphatidylglycerol (15-methyl-hexadecanoyl, iso-C17) + 0.15452 L-phenylalanine + 0.0030965 Protoheme + 0.18435 L-proline + Protein biosynthesis + 0.0030965 Putrescine + 0.0030965 Pyridoxal 5-phosphate + 0.0030965 Ubiquinone-8 + 0.0030965 Riboflavin + RNA transcription + 0.17946 L-serine + 0.0030965 Siroheme + 0.0030965 sulfate + 0.0030965 Spermidine + 0.0030965 5,6,7,8-Tetrahydrofolate + 0.0030965 Thiamine diphosphate + 0.21107 L-threonine + 0.047202 L-tryptophan + 0.12068 L-tyrosine + 0.025011 Undecaprenyl diphosphate + 0.090832 UTP + 0.35223 L-valine + 0.0030965 Zinc → 0.025011 Peptidoglycan polymer (n-1 subunits) + 40 ADP + 0.0030965 apoprotein + Produced biomass + 0.0030965 Cobinamide + 0.0030965 5,6-Dimethylbenzimidazole + 40 H+ + 39.9969 phosphate + 0.4846 Diphosphate in the cytosol. bio1, no gene assigned.
- H+ + Menaquinol 8 + Trimethylamine N-oxide → H2O + Menaquinone 8 + trimethylamine in the cytosol. Trimethylamine N-oxide reductase (menaquinol 8) (EC 1.6.6.9), encoded by (Salmonella_enterica_subsp_enterica_serovar_Typhimurium_ATCC_14028.fna.RAST.CDS.2723 or Salmonella_enterica_subsp_enterica_serovar_Typhimurium_ATCC_14028.fna.RAST.CDS.3144 or Salmonella_enterica_subsp_enterica_serovar_Typhimurium_ATCC_14028.fna.RAST.CDS.4419) and (Salmonella_enterica_subsp_enterica_serovar_Typhimurium_ATCC_14028.fna.RAST.CDS.3142 or Salmonella_enterica_subsp_enterica_serovar_Typhimurium_ATCC_14028.fna.RAST.CDS.4417 or Salmonella_enterica_subsp_enterica_serovar_Typhimurium_ATCC_14028.fna.RAST.CDS.2721) and (Salmonella_enterica_subsp_enterica_serovar_Typhimurium_ATCC_14028.fna.RAST.CDS.2722 or Salmonella_enterica_subsp_enterica_serovar_Typhimurium_ATCC_14028.fna.RAST.CDS.4418). MetaNetX MNXR26708.
- H+ [periplasm] + Menaquinol 8 [cytosol] + Trimethylamine N-oxide [periplasm] → H2O [periplasm] + Menaquinone 8 [cytosol] + trimethylamine [periplasm]. Trimethylamine N-oxide reductase menaquinol 8 (extracellular) irreversible, periplasmatic, no gene assigned.
- 2-Demethylmenaquinol 8 [cytosol] + H+ [periplasm] + Trimethylamine N-oxide [periplasm] ⇌ 2-Demethylmenaquinone 8 [cytosol] + H2O [periplasm] + trimethylamine [periplasm]. Trimethylamine N-oxide reductase demethylmenaquinol 8 (extracellular), periplasmatic, no gene assigned.
- 2-Demethylmenaquinone 8 + Hydrogen → 2-Demethylmenaquinol 8 in the cytosol. Hydrogenase (Demethylmenaquinone-8: 2 protons) (EC 1.12.99.6), encoded by (Salmonella_enterica_subsp_enterica_serovar_Typhimurium_ATCC_14028.fna.RAST.CDS.729 or Salmonella_enterica_subsp_enterica_serovar_Typhimurium_ATCC_14028.fna.RAST.CDS.1882 or Salmonella_enterica_subsp_enterica_serovar_Typhimurium_ATCC_14028.fna.RAST.CDS.1618) and (Salmonella_enterica_subsp_enterica_serovar_Typhimurium_ATCC_14028.fna.RAST.CDS.1619 or Salmonella_enterica_subsp_enterica_serovar_Typhimurium_ATCC_14028.fna.RAST.CDS.1881 or Salmonella_enterica_subsp_enterica_serovar_Typhimurium_ATCC_14028.fna.RAST.CDS.726). MetaNetX MNXR69268.
- 2-Demethylmenaquinol 8 + Dimethyl sulfoxide → 2-Demethylmenaquinone 8 + Dimethyl sulfide + H2O in the cytosol. Dimethyl sulfoxide reductase (Demethylmenaquinol 8) (EC 1.8.5.3), encoded by (Salmonella_enterica_subsp_enterica_serovar_Typhimurium_ATCC_14028.fna.RAST.CDS.3144 or Salmonella_enterica_subsp_enterica_serovar_Typhimurium_ATCC_14028.fna.RAST.CDS.2723 or Salmonella_enterica_subsp_enterica_serovar_Typhimurium_ATCC_14028.fna.RAST.CDS.4419) and (Salmonella_enterica_subsp_enterica_serovar_Typhimurium_ATCC_14028.fna.RAST.CDS.4417 or Salmonella_enterica_subsp_enterica_serovar_Typhimurium_ATCC_14028.fna.RAST.CDS.2721 or Salmonella_enterica_subsp_enterica_serovar_Typhimurium_ATCC_14028.fna.RAST.CDS.3142) and (Salmonella_enterica_subsp_enterica_serovar_Typhimurium_ATCC_14028.fna.RAST.CDS.4418 or Salmonella_enterica_subsp_enterica_serovar_Typhimurium_ATCC_14028.fna.RAST.CDS.2722). MetaNetX MNXR26772.
- 2-Demethylmenaquinone 8 + H+ + NADH → 2-Demethylmenaquinol 8 + NAD+ in the cytosol. NADH dehydrogenase (demethylmenaquinone-8 & 0 protons) (EC 1.6.5.3), encoded by Salmonella_enterica_subsp_enterica_serovar_Typhimurium_ATCC_14028.fna.RAST.CDS.2882. MetaNetX MNXR26765.
- 2-Demethylmenaquinol 8 + H+ + Trimethylamine N-oxide → 2-Demethylmenaquinone 8 + H2O + trimethylamine in the cytosol. Trimethylamine N-oxide reductase (demethylmenaquinol 8) (EC 1.6.6.9), encoded by (Salmonella_enterica_subsp_enterica_serovar_Typhimurium_ATCC_14028.fna.RAST.CDS.2723 or Salmonella_enterica_subsp_enterica_serovar_Typhimurium_ATCC_14028.fna.RAST.CDS.3144 or Salmonella_enterica_subsp_enterica_serovar_Typhimurium_ATCC_14028.fna.RAST.CDS.4419) and (Salmonella_enterica_subsp_enterica_serovar_Typhimurium_ATCC_14028.fna.RAST.CDS.3142 or Salmonella_enterica_subsp_enterica_serovar_Typhimurium_ATCC_14028.fna.RAST.CDS.2721 or Salmonella_enterica_subsp_enterica_serovar_Typhimurium_ATCC_14028.fna.RAST.CDS.4417) and (Salmonella_enterica_subsp_enterica_serovar_Typhimurium_ATCC_14028.fna.RAST.CDS.2722 or Salmonella_enterica_subsp_enterica_serovar_Typhimurium_ATCC_14028.fna.RAST.CDS.4418). MetaNetX MNXR26771.